# RNA processing > RNA modification > mRNA polyadenylation > Cleavage and Polyadenylation Specificity Factor (CPSF) complex > component Symplekin/Pta1

Organism: Marchantia polymorpha
Source: MapMan bin assignment (MapMan store resource 538)

Genes assigned to this bin (1):
- mapoly0035s0121

Identifier: 16.2.2.2.9
Parent bin: RNA processing > RNA modification > mRNA polyadenylation > Cleavage and Polyadenylation Specificity Factor (CPSF) complex
